One subsystem of Clostridium_fungisolvens_TW1 (FreilichLab/Supplementary_methanogenesis), a genome-scale metabolic model of Clostridium fungisolvens: 10 reactions and 12 genes.
The model file names no subsystems; reactions are grouped by the subsystem or pathway that their identifiers have in BiGG, VMH, KEGG or MetaCyc, so a group may be only a fragment of its pathway.

1. ATP:D-fructose-1-phosphate 6-phosphotransferase, EC 2.7.1.56
   D-fructose-1-phosphate + ATP <-> D-fructose-1,6-bisphosphate + ADP  (cytosol_0)
   Genes: fig_6666666_901739_peg_4493 or fig_6666666_901739_peg_4668

2. ATP:6-deoxy-L-galactose 1-phosphotransferase, EC 2.7.1.52
   ATP + L-Fucose <-> L-Fucose 1-phosphate + ADP  (cytosol_0)
   Genes: fig_6666666_901739_peg_4668

3. L-Rhamnose ketol-isomerase, EC 5.3.1.14
   L-Rhamnose <-> L-Rhamnulose  (cytosol_0)
   Genes: fig_6666666_901739_peg_924

4. ATP:L-rhamnulose 1-phosphotransferase, EC 2.7.1.5
   ATP + L-Rhamnulose <-> L-Rhamnulose 1-phosphate + ADP  (cytosol_0)
   Genes: fig_6666666_901739_peg_923

5. L-Rhamnulose-1-phosphate lactaldehyde-lyase, EC 4.1.2.19
   L-Rhamnulose 1-phosphate <-> Glycerone-phosphate + L-Lactaldehyde  (cytosol_0)
   Genes: fig_6666666_901739_peg_925

6. D-Fructose 1-phosphate D-glyceraldehyde-3-phosphate-lyase, EC 4.1.2.13
   D-fructose-1-phosphate <-> Glycerone-phosphate + D-Glyceraldehyde  (cytosol_0)
   Genes: fig_6666666_901739_peg_385

7. ATP:D-glyceraldehyde 3-phosphotransferase, EC 2.7.1.28
   D-Glyceraldehyde + ATP <-> Glyceraldehyde3-phosphate + ADP  (cytosol_0)
   Genes: fig_6666666_901739_peg_2348 or fig_6666666_901739_peg_2658

8. D-Mannose 6-phosphate 1,6-phosphomutase, EC 5.4.2.8
   D-mannose-6-phosphate <-> D-Mannose1-phosphate  (cytosol_0)
   Genes: fig_6666666_901739_peg_1716

9. GTP:alpha-D-mannose-1-phosphate guanylyltransferase, EC 2.7.7.13
   D-Mannose1-phosphate + GTP <-> PPi + GDP-mannose  (cytosol_0)
   Genes: fig_6666666_901739_peg_242 or fig_6666666_901739_peg_3832

10. D allulose 6 phosphate 3 epimerase, EC 5.1.3.-
   Allulose 6-phosphate <-> D-fructose-6-phosphate  (cytosol_0)
   Genes: fig_6666666_901739_peg_271

Genes: fig_6666666_901739_peg_4493, fig_6666666_901739_peg_4668, fig_6666666_901739_peg_923, fig_6666666_901739_peg_924, fig_6666666_901739_peg_385, fig_6666666_901739_peg_925, fig_6666666_901739_peg_1716, fig_6666666_901739_peg_242, fig_6666666_901739_peg_3832, fig_6666666_901739_peg_2348, fig_6666666_901739_peg_2658, fig_6666666_901739_peg_271

Subsystem: Fructose and mannose metabolism